Vesicle trafficking > endocytic trafficking > Retromer-mediated protein recycling > regulatory factor (SNX2)
Ananas comosus, MapMan bin assignment (PLAZA 5.0)

Identifier: 22.4.2.3
Parent bin: Vesicle trafficking > endocytic trafficking > Retromer-mediated protein recycling

Genes assigned to this bin (4):
- Aco023217
- LOC109728147 (sorting nexin 2B-like)
- Aco001602
- Aco011103
